Organism: Mogibacterium timidum. Proteins placed by automatic annotation (unreviewed entries).

Sub-pathway: thiamine phosphate from 4-amino-2-methyl-5-diphosphomethylpyrimidine and 4-methyl-5-(2-phosphoethyl)-thiazole
Step 1 of 1: thiamine phosphate synthase (EC 2.5.1.3). Genes: thiE (HW270_03225, A0A7Y8VR56)
  2-(2-carboxy-4-methylthiazol-5-yl)ethyl phosphate + 4-amino-2-methyl-5-(diphosphooxymethyl)pyrimidine + 2 H(+) = thiamine phosphate + CO2 + diphosphate [RHEA:47848]
  2-[(2R,5Z)-2-carboxy-4-methylthiazol-5(2H)-ylidene]ethyl phosphate + 4-amino-2-methyl-5-(diphosphooxymethyl)pyrimidine + 2 H(+) = thiamine phosphate + CO2 + diphosphate [RHEA:47844]
  4-methyl-5-(2-phosphooxyethyl)-thiazole + 4-amino-2-methyl-5-(diphosphooxymethyl)pyrimidine + H(+) = thiamine phosphate + diphosphate [RHEA:22328]

Not placed at a step:
Member: tRNA uracil 4-sulfurtransferase (EC 2.8.1.4). Genes: thiI (HW270_07125, A0A7Y8VSH7)
  [ThiI sulfur-carrier protein]-S-sulfanyl-L-cysteine + a uridine in tRNA + 2 reduced [2Fe-2S]-[ferredoxin] + ATP + H(+) = [ThiI sulfur-carrier protein]-L-cysteine + a 4-thiouridine in tRNA + 2 oxidized [2Fe-2S]-[ferredoxin] + AMP + diphosphate [RHEA:24176]
  [ThiS sulfur-carrier protein]-C-terminal Gly-Gly-AMP + S-sulfanyl-L-cysteinyl-[cysteine desulfurase] + AH2 = [ThiS sulfur-carrier protein]-C-terminal-Gly-aminoethanethioate + L-cysteinyl-[cysteine desulfurase] + A + AMP + 2 H(+) [RHEA:43340]
Member: phosphomethylpyrimidine synthase (EC 4.1.99.17). Genes: thiC (HW270_03235, A0A7Y8VRR7)
  5-amino-1-(5-phospho-beta-D-ribosyl)imidazole + S-adenosyl-L-methionine = 4-amino-2-methyl-5-(phosphooxymethyl)pyrimidine + CO + 5'-deoxyadenosine + formate + L-methionine + 3 H(+) [RHEA:24840]
Member: thiazole synthase (EC 2.8.1.10). Genes: thiG (HW270_07005, A0A7Y9B1C6)
  [ThiS sulfur-carrier protein]-C-terminal-Gly-aminoethanethioate + 2-iminoacetate + 1-deoxy-D-xylulose 5-phosphate = [ThiS sulfur-carrier protein]-C-terminal Gly-Gly + 2-[(2R,5Z)-2-carboxy-4-methylthiazol-5(2H)-ylidene]ethyl phosphate + 2 H2O + H(+) [RHEA:26297]

Pathway: thiamine diphosphate biosynthesis (cofactor biosynthesis) in Mogibacterium timidum.
